Citrate cycle (TCA cycle) - Vibrio cholerae O1 O395
KEGG pathway vcr00020
Organism: Vibrio cholerae O1 O395 (Prokaryotes > Bacteria > other Gammaproteobacteria > Vibrio)
Genes are placed on KEGG's reference pathway by orthology. The organism may not use every step.
Class: Metabolism > Carbohydrate metabolism

Citrate cycle (TCA cycle, Krebs cycle) (module M00009, complete in this genome)
1) Acetyl-CoA + Oxaloacetate <=> Citrate. Citrate + CoA <=> Acetyl-CoA + H2O + Oxaloacetate (R00351, EC 2.3.3.1, 2.3.3.5). Catalysed by citrate synthase: gltA (VC395_2207); 2-methylcitrate synthase: prpC (VC395_1456).
2) Citrate <=> Isocitrate. Citrate <=> cis-Aconitate + H2O (R01325, EC 4.2.1.3). Catalysed by aconitate hydratase 2 / 2-methylisocitrate dehydratase: acnB (VC395_0621). Then: Isocitrate <=> cis-Aconitate + H2O (R01900, EC 4.2.1.3). Catalysed by aconitate hydratase 2 / 2-methylisocitrate dehydratase: acnB. Alternatively: Citrate <=> Isocitrate (R01324, EC 4.2.1.3). Catalysed by aconitate hydratase 2 / 2-methylisocitrate dehydratase: acnB.
3) Isocitrate => 2-Oxoglutarate. Isocitrate + NADP+ <=> Oxalosuccinate + NADPH + H+ (R01899, EC 1.1.1.42). Catalysed by isocitrate dehydrogenase: icd (VC395_1208). Then: Oxalosuccinate <=> 2-Oxoglutarate + CO2 (R00268, EC 1.1.1.42). Catalysed by isocitrate dehydrogenase: icd. Alternatively: Isocitrate + NADP+ <=> 2-Oxoglutarate + CO2 + NADPH + H+ (R00267, EC 1.1.1.42). Catalysed by isocitrate dehydrogenase: icd.
4) 2-Oxoglutarate + Enzyme N6-(lipoyl)lysine => [Dihydrolipoyllysine-residue succinyltransferase] S-succinyldihydrolipoyllysine. 2-Oxoglutarate + Thiamin diphosphate <=> 3-Carboxy-1-hydroxypropyl-ThPP + CO2 (R00621, EC 1.2.4.2). Catalysed by 2-oxoglutarate dehydrogenase E1 component: sucA (VC395_2202). Then: 3-Carboxy-1-hydroxypropyl-ThPP + Enzyme N6-(lipoyl)lysine <=> [Dihydrolipoyllysine-residue succinyltransferase] S-succinyldihydrolipoyllysine + Thiamin diphosphate (R03316, EC 1.2.4.2). Catalysed by 2-oxoglutarate dehydrogenase E1 component: sucA. Alternatively: 2-Oxoglutarate + Enzyme N6-(lipoyl)lysine <=> [Dihydrolipoyllysine-residue succinyltransferase] S-succinyldihydrolipoyllysine + CO2 (R01700, EC 1.2.4.2). Catalysed by 2-oxoglutarate dehydrogenase E1 component: sucA.
5) [Dihydrolipoyllysine-residue succinyltransferase] S-succinyldihydrolipoyllysine <=> Succinyl-CoA + Enzyme N6-(dihydrolipoyl)lysine. Succinyl-CoA + Enzyme N6-(dihydrolipoyl)lysine <=> CoA + [Dihydrolipoyllysine-residue succinyltransferase] S-succinyldihydrolipoyllysine (R02570, EC 2.3.1.61). Catalysed by 2-oxoglutarate dehydrogenase E2 component (dihydrolipoamide succinyltransferase): sucB (VC395_2201).
6) Enzyme N6-(dihydrolipoyl)lysine <=> Enzyme N6-(lipoyl)lysine. Enzyme N6-(dihydrolipoyl)lysine + NAD+ <=> Enzyme N6-(lipoyl)lysine + NADH + H+ (R07618, EC 1.8.1.4). Catalysed by dihydrolipoyl dehydrogenase: lpdA (VC395_2527), VC395_2751.
7) Succinyl-CoA <=> Succinate. ATP + Succinate + CoA <=> ADP + Orthophosphate + Succinyl-CoA (R00405, EC 6.2.1.5). Catalysed by succinyl-CoA synthetase alpha subunit: sucD (VC395_2199); succinyl-CoA synthetase beta subunit: sucC (VC395_2200).
8) Succinate <=> Fumarate. Quinone + Succinate <=> Hydroquinone + Fumarate (R02164, EC 1.3.5.1). Catalysed by succinate dehydrogenase flavoprotein subunit: sdhA (VC395_2204); succinate dehydrogenase iron-sulfur subunit: sdhB (VC395_2203); succinate dehydrogenase cytochrome b subunit: sdhC (VC395_2206); succinate dehydrogenase membrane anchor subunit: sdhD (VC395_2205); succinate dehydrogenase flavoprotein subunit: frdA (VC395_2769); succinate dehydrogenase iron-sulfur subunit: frdB (VC395_2770); succinate dehydrogenase subunit C: frdC (VC395_2771); succinate dehydrogenase subunit D: frdD (VC395_2772).
9) Fumarate <=> (S)-Malate. (S)-Malate <=> Fumarate + H2O (R01082, EC 4.2.1.2). Catalysed by fumarate hydratase, class I: VC395_1423; fumarate hydratase, class II: fumC (VC395_1689).
10) (S)-Malate <=> Oxaloacetate. (S)-Malate + NAD+ <=> Oxaloacetate + NADH + H+ (R00342, EC 1.1.1.37). Catalysed by malate dehydrogenase: mdh (VC395_0476).

Pyruvate oxidation, pyruvate => acetyl-CoA (module M00307, complete in this genome)
1) Pyruvate + Thiamin diphosphate => 2-(alpha-Hydroxyethyl)thiamine diphosphate. Pyruvate + Thiamin diphosphate <=> 2-(alpha-Hydroxyethyl)thiamine diphosphate + CO2 (R00014, EC 1.2.4.1). Catalysed by pyruvate dehydrogenase E1 component: aceE (VC395_2529).
2) 2-(alpha-Hydroxyethyl)thiamine diphosphate + Enzyme N6-(lipoyl)lysine <=> [Dihydrolipoyllysine-residue acetyltransferase] S-acetyldihydrolipoyllysine + Thiamin diphosphate (R03270, EC 1.2.4.1). Catalysed by pyruvate dehydrogenase E1 component: aceE.
3) [Dihydrolipoyllysine-residue acetyltransferase] S-acetyldihydrolipoyllysine <=> Acetyl-CoA + Enzyme N6-(dihydrolipoyl)lysine. Acetyl-CoA + Enzyme N6-(dihydrolipoyl)lysine <=> CoA + [Dihydrolipoyllysine-residue acetyltransferase] S-acetyldihydrolipoyllysine (R02569, EC 2.3.1.12). Catalysed by pyruvate dehydrogenase E2 component (dihydrolipoyllysine-residue acetyltransferase): aceF (VC395_2528).
- Alternative to steps 1-3: Pyruvate => Acetyl-CoA. Pyruvate + CoA + NAD+ <=> Acetyl-CoA + CO2 + NADH + H+ (R00209, EC 1.2.1.104). Catalysed by pyruvate dehydrogenase E1 component: aceE; dihydrolipoyl dehydrogenase: lpdA, VC395_2751; pyruvate dehydrogenase E2 component (dihydrolipoyllysine-residue acetyltransferase): aceF. Alternatively: 2 Reduced ferredoxin + Acetyl-CoA + CO2 + 2 H+ <=> 2 Oxidized ferredoxin + Pyruvate + CoA (R01196, EC 1.2.7.1). Catalysed by pyruvate-ferredoxin/flavodoxin oxidoreductase: ydbK (VC395_A0794). Alternatively: Pyruvate + CoA + Oxidized flavodoxin <=> Acetyl-CoA + CO2 + Reduced flavodoxin (R10866, EC 1.2.8.1). Catalysed by pyruvate-ferredoxin/flavodoxin oxidoreductase: ydbK.
4) Enzyme N6-(dihydrolipoyl)lysine <=> Enzyme N6-(lipoyl)lysine. Reaction R07618 (lpdA, VC395_2751), as in step 6 of module M00009.

Further reactions
- Oxaloacetate => Phosphoenolpyruvate. ATP + Oxaloacetate <=> ADP + Phosphoenolpyruvate + CO2 (R00341, EC 4.1.1.49). Catalysed by phosphoenolpyruvate carboxykinase (ATP): pckA (VC395_2850).

Modules complete in this genome
- Citrate cycle, first carbon oxidation, oxaloacetate => 2-oxoglutarate (M00010)
- Citrate cycle, second carbon oxidation, 2-oxoglutarate => oxaloacetate (M00011)
- Gluconeogenesis, oxaloacetate => fructose-6P (M00003)
- Citrate cycle (TCA cycle, Krebs cycle) (M00009)
- Pyruvate oxidation, pyruvate => acetyl-CoA (M00307)
- Methylcitrate cycle (M00982)
